L-isoleucine biosynthesis in Roseofilum reptotaenium AO1-A

Class: Amino-acid biosynthesis. Proteins placed by automatic annotation (unreviewed entries).

Sub-pathway: 2-oxobutanoate from L-threonine
Step 1 of 1: threonine ammonia-lyase (EC 4.3.1.19). Genes: ilvA (BI308_07545, A0A1L9QUA6)
  L-threonine = 2-oxobutanoate + NH4(+) [RHEA:22108]

Sub-pathway: 2-oxobutanoate from pyruvate
Step 1 of 3: (R)-citramalate synthase (EC 2.3.3.21). Genes: BI308_19520 (A0A1L9QMK3)
  pyruvate + acetyl-CoA + H2O = (3R)-citramalate + CoA + H(+) [RHEA:19045]

Sub-pathway: L-isoleucine from 2-oxobutanoate
Step 1 of 4: acetolactate synthase (EC 2.2.1.6). Genes: BI308_16800 (A0A1L9QPD6), BI308_09020 (A0A1L9QT75)
  2 pyruvate + H(+) = (2S)-2-acetolactate + CO2 [RHEA:25249]
Step 2 of 4: ketol-acid reductoisomerase (NADP(+)) (EC 1.1.1.86); ketol-acid reductoisomerase [NAD(P)(+)] (EC 1.1.1.383). Genes: ilvC (BI308_19765, A0A1L9QME9)
  (2R)-2,3-dihydroxy-3-methylbutanoate + NADP(+) = (2S)-2-acetolactate + NADPH + H(+) [RHEA:22068]
  (2R,3R)-2,3-dihydroxy-3-methylpentanoate + NADP(+) = (S)-2-ethyl-2-hydroxy-3-oxobutanoate + NADPH + H(+) [RHEA:13493]
Step 3 of 4: dihydroxy-acid dehydratase (EC 4.2.1.9). Genes: ilvD (BI308_15610, A0A1L9QPH7)
  (2R)-2,3-dihydroxy-3-methylbutanoate = 3-methyl-2-oxobutanoate + H2O [RHEA:24809]
  (2R,3R)-2,3-dihydroxy-3-methylpentanoate = (S)-3-methyl-2-oxopentanoate + H2O [RHEA:27694]
